UDP-alpha-D-xylose biosynthesis in Cyclobacterium qasimii

Class: Nucleotide-sugar biosynthesis. Proteins placed by automatic annotation (unreviewed entries).

Other members. Genes: CQA01_10940 (A0A512C8R4)
